S-adenosyl-L-methionine biosynthesis in Soonwooa buanensis

Class: Amino-acid biosynthesis. Proteins placed by automatic annotation (unreviewed entries).

Sub-pathway: S-adenosyl-L-methionine from L-methionine
Step 1 of 1: methionine adenosyltransferase (EC 2.5.1.6). Genes: metK (SAMN05660477_02462, A0A1T5G129)
  L-methionine + ATP + H2O = S-adenosyl-L-methionine + phosphate + diphosphate [RHEA:21080]
